EMBL GEMs Idiomarina atlantica MCCC 1A10513: Aromatic Compounds Degradation, B Ketoadipate pathway
Organism: Idiomarina atlantica MCCC 1A10513
4 reactions and 1 gene.
The model file names no subsystems; reactions are grouped by the subsystem or pathway that their identifiers have in BiGG, VMH, KEGG or MetaCyc, so a group may be only a fragment of its pathway.

reaction | equation | compartment | EC | gene rule | PMID
OXOAEL: 3-oxoadipate enol-lactone hydrolase | H2O + 5-Oxo-4,5-dihydrofuran-2-acetate -> H+ + 3-Oxoadipate | cytosol | 3.1.1.24 | WP_034733960.1 | -
3OADPCOAT: 3-oxoadipate CoA-transferase | Succinyl-CoA + 3-Oxoadipate -> 3-Oxoadipyl-CoA + Succinate | cytosol | 2.8.3.6 | - | -
PCADYOX: Protocatechuate 3 4 dioxygenase | O2 + 3,4-Dihydroxybenzoate -> 2 H+ + Cis,cis-Butadiene-1,2,4-tricarboxylate | cytosol | 1.13.11.3 | - | -
MUCCY_kt: MUCCY kt | H+ + Cis,cis-Butadiene-1,2,4-tricarboxylate -> 4-Carboxymuconolactone | cytosol | 5.5.1.2 | - | -